Glycerol degradation via glycerol kinase pathway in Xenorhabdus stockiae

Class: Polyol metabolism. Proteins placed by automatic annotation (unreviewed entries).

Sub-pathway: sn-glycerol 3-phosphate from glycerol
Step 1 of 1: glycerol kinase (EC 2.7.1.30). Genes: glpK (Xsto_03130, A0A2D0KM20)
  glycerol + ATP = sn-glycerol 3-phosphate + ADP + H(+) [RHEA:21644]

Sub-pathway: glycerone phosphate from sn-glycerol 3-phosphate (anaerobic route)
Step 1 of 1: glycerol-3-phosphate dehydrogenase (EC 1.1.5.3). Genes: glpB (Xsto_02172, A0A2D0KPL4), Xsto_02173 (A0A2D0KQ07)
  a quinone + sn-glycerol 3-phosphate = dihydroxyacetone phosphate + a quinol [RHEA:18977]
